L-arginine biosynthesis in Nocardioides flavescens

Class: Amino-acid biosynthesis. Proteins placed by automatic annotation (unreviewed entries).

Sub-pathway: N(2)-acetyl-L-ornithine from L-glutamate
Step 1 of 4: amino-acid N-acetyltransferase (EC 2.3.1.1); glutamate N-acetyltransferase (EC 2.3.1.35). Genes: argJ (GRQ65_14550, A0A6L7EXZ2)
  L-glutamate + acetyl-CoA = N-acetyl-L-glutamate + CoA + H(+) [RHEA:24292]
  N(2)-acetyl-L-ornithine + L-glutamate = N-acetyl-L-glutamate + L-ornithine [RHEA:15349]
Step 2 of 4: acetylglutamate kinase (EC 2.7.2.8). Genes: argB (GRQ65_14555, A0A6L7ETG5)
  N-acetyl-L-glutamate + ATP = N-acetyl-L-glutamyl 5-phosphate + ADP [RHEA:14629]
Step 3 of 4: N-acetyl-gamma-glutamyl-phosphate reductase (EC 1.2.1.38). Genes: argC (GRQ65_14545, A0A6L7F0T6)
  N-acetyl-L-glutamate 5-semialdehyde + phosphate + NADP(+) = N-acetyl-L-glutamyl 5-phosphate + NADPH + H(+) [RHEA:21588]
Step 4 of 4: acetylornithine transaminase (EC 2.6.1.11). Genes: argD (GRQ65_14560, A0A6L7EYQ8)
  N(2)-acetyl-L-ornithine + 2-oxoglutarate = N-acetyl-L-glutamate 5-semialdehyde + L-glutamate [RHEA:18049]

Sub-pathway: carbamoyl phosphate from bicarbonate
Step 1 of 1: carbamoyl-phosphate synthase (glutamine-hydrolyzing) (EC 6.3.5.5). Genes: carA (GRQ65_14300, A0A6L7EXW2)
  hydrogencarbonate + L-glutamine + 2 ATP + H2O = carbamoyl phosphate + L-glutamate + 2 ADP + phosphate + 2 H(+) [RHEA:18633]
  L-glutamine + H2O = L-glutamate + NH4(+) [RHEA:15889]
Step 1 of 1: carbamoyl-phosphate synthase (glutamine-hydrolyzing) (EC 6.3.5.5); carbamoyl-phosphate synthase (ammonia) (EC 6.3.4.16). Genes: carB (GRQ65_14305, A0A6L7ETB4)
  hydrogencarbonate + L-glutamine + 2 ATP + H2O = carbamoyl phosphate + L-glutamate + 2 ADP + phosphate + 2 H(+) [RHEA:18633]
  hydrogencarbonate + NH4(+) + 2 ATP = carbamoyl phosphate + 2 ADP + phosphate + 2 H(+) [RHEA:18029]

Sub-pathway: L-arginine from L-ornithine and carbamoyl phosphate
Step 2 of 3: argininosuccinate synthase (EC 6.3.4.5). Genes: argG (GRQ65_14575, A0A6L7F1K5)
  L-citrulline + L-aspartate + ATP = 2-(N(omega)-L-arginino)succinate + AMP + diphosphate + H(+) [RHEA:10932]
Step 3 of 3: argininosuccinate lyase (EC 4.3.2.1). Genes: argH (GRQ65_14585, A0A6L7ETW8)
  2-(N(omega)-L-arginino)succinate = fumarate + L-arginine [RHEA:24020]

Not placed at a step:
Other members. Genes: argR (GRQ65_14570, A0A6L7EVN1)
